One subsystem of Path2Models BMID000000141635, a genome-scale metabolic model of Strongylocentrotus purpuratus: 27 reactions and 48 genes.
The model assigns no subsystems; reactions are grouped by the KEGG pathway of their KEGG reaction, so a group may be only a fragment of its pathway. Arrows are two-way because the pipeline did not curate directions.

reaction | equation | compartment | EC | gene rule | PMID
Succinate:CoA ligase (ADP-forming) | ADP + phosphate + succinyl-CoA(5-) <-> CoA + succinate(2-) + ATP | intracellular | 6.2.1.4, 6.2.1.5 | suclg2 or LOC581456 or sucla2 | -
Succinate:(acceptor) oxidoreductase | H(+) + succinate(2-) + FAD <-> H(+) + FADH2 + fumarate(2-) | intracellular | 1.3.5.1, 1.3.99.1 | sdhc or sdha or sdhd or LOC589263 | -
(S)-malate hydro-lyase (fumarate-forming) | H2O + fumarate(2-) <-> (S)-malate | intracellular | 4.2.1.2 | LOC577019 or fh | -
(S)-malate:NAD+ oxidoreductase | H(+) + NADH(2-) + oxaloacetate <-> NAD(+) + (S)-malate | intracellular | 1.1.1.299, 1.1.1.37, 1.1.1.38 | LOC587163 or mdh1 | -
(S)-3-Hydroxybutanoyl-CoA:NAD+ oxidoreductase | H(+) + NADH(2-) + acetoacetyl-CoA(4-) <-> (S)-3-hydroxybutanoyl-CoA(4-) + NAD(+) | intracellular | 1.1.1.157, 1.1.1.211, 1.1.1.35 | hadh | -
(S)-3-Hydroxybutanoyl-CoA hydro-lyase | H2O + crotonoyl-CoA(4-) <-> (S)-3-hydroxybutanoyl-CoA(4-) | intracellular | 4.2.1.-, 4.2.1.116, 4.2.1.17, 4.2.1.55 | echs1 or hadha | -
5-methyltetrahydrofolate:NAD+ oxidoreductase | H(+) + NADH(2-) + (6R)-5,10-methylenetetrahydrofolate <-> 5-methyltetrahydrofolate(2-) + NAD(+) | intracellular | 1.5.1.20 | LOC589576 | -
isocitrate hydro-lyase (cis-aconitate-forming) | H2O + cis-aconitate(3-) <-> isocitrate(3-) | intracellular | 4.2.1.3 | aco2 or aco1 | -
Isocitrate:NADP+ oxidoreductase (decarboxylating) | CO(2) + 2-oxoglutarate + NADPH <-> NADP(+) + isocitrate(3-) | intracellular | 1.1.1.42 | idh2 or idh1 or idh3g or idh3b or idh3a | -
3-oxopropanoate:NADP+ oxidoreductase (CoA-malonylating) | H(+) + malonyl-CoA(5-) + NADPH <-> CoA + 3-oxopropanoate + NADP(+) | intracellular | 1.2.1.-, 1.2.1.18, 1.2.1.75 | aldh6a1 | -
5,10-methylenetetrahydrofolate:NADP+ oxidoreductase | (6R)-5,10-methylenetetrahydrofolate + NADP(+) <-> (6R)-5,10-methenyltetrahydrofolate + NADPH | intracellular | 1.5.1.5 | mthfd1 or LOC588966 | -
5,10-Methenyltetrahydrofolate 5-hydrolase (decyclizing) | H2O + (6R)-5,10-methenyltetrahydrofolate <-> H(+) + 10-formyltetrahydrofolate(2-) | intracellular | 3.5.4.9, 6.3.4.3 | LOC588966 or mthfd1 | -
Formate:tetrahydrofolate ligase (ADP-forming) | ATP + formate + (6S)-5,6,7,8-tetrahydrofolate <-> 10-formyltetrahydrofolate(2-) + ADP + phosphate | intracellular | 3.5.4.9, 6.3.4.3 | mthfd1 or gart or atic | -
citrate hydro-lyase (cis-aconitate-forming) | H2O + cis-aconitate(3-) <-> citrate | intracellular | 4.2.1.3, 4.2.1.4 | aco2 or aco1 | -
acetyl-CoA:oxaloacetate C-acetyltransferase [(pro-S)-carboxymethyl-forming, ADP-phosphorylating] | CoA + citrate + ATP <-> acetyl-CoA(4-) + oxaloacetate + ADP + phosphate | intracellular | 2.3.3.8, 4.1.3.6 | LOC587157 or cs | -
Acetate:CoA ligase (AMP-forming) | diphosphate(3-) + AMP + acetyl-CoA(4-) <-> CoA + acetate + ATP | intracellular | 6.2.1.1 | acss1 or LOC592086 | -
Acetyl-CoA:acetyl-CoA C-acetyltransferase | CoA + acetoacetyl-CoA(4-) <-> 2 acetyl-CoA(4-) | intracellular | 2.3.1.16, 2.3.1.9 | acat1 or LOC763037 | -
Acetyl-CoA:carbon-dioxide ligase (ADP-forming) | H(+) + malonyl-CoA(5-) + ADP + phosphate <-> acetyl-CoA(4-) + ATP + bicarbonate | intracellular | 6.4.1.2 | LOC590371 | -
Pyruvate:carbon-dioxide ligase (ADP-forming) | pyruvate + ATP + bicarbonate <-> H(+) + oxaloacetate + ADP + phosphate | intracellular | 6.4.1.1 | pc | -
phosphate:oxaloacetate carboxy-lyase (adding phosphate;phosphoenolpyruvate-forming) | H(+) + oxaloacetate + phosphate <-> CO(2) + H2O + phosphoenolpyruvate | intracellular | 4.1.1.31 | LOC752532 | -
pyruvate:ferredoxin 2-oxidoreductase (CoA-acetylating) | H(+) + CO(2) + reduced ferredoxin + acetyl-CoA(4-) <-> CoA + oxidized ferredoxin + pyruvate | intracellular | 1.2.7.-, 1.2.7.1 | pdhb or dlat or dld or pdhx or LOC752050 | -
2-oxoglutarate:ferredoxin oxidoreductase (decarboxylating) | 2 H(+) + CO(2) + 2 reduced ferredoxin + succinyl-CoA(5-) <-> CoA + 2 oxidized ferredoxin + 2-oxoglutarate | intracellular | 1.2.7.3 | dlst or dld or 584775 | -
ATP:pyruvate,water phosphotransferase | H2O + pyruvate + ATP <-> 2 H(+) + AMP + phosphoenolpyruvate + phosphate | intracellular | 2.7.9.2 | LOC592628 or LOC592628 | -
Propanoyl-CoA:carbon-dioxide ligase (ADP-forming) | H(+) + (S)-methylmalonyl-CoA(5-) + ADP + phosphate <-> ATP + bicarbonate + propionyl-CoA(4-) | intracellular | 6.4.1.3 | pcca or pccb | -
(R)-Methylmalonyl-CoA CoA-carbonylmutase | succinyl-CoA(5-) <-> (R)-methylmalonyl-CoA(5-) | intracellular | 5.4.99.2 | mmut | -
Methylmalonyl-CoA epimerase | (R)-methylmalonyl-CoA(5-) <-> (S)-methylmalonyl-CoA(5-) | intracellular | 5.1.99.1 | mcee | -
3-Hydroxypropionyl-CoA hydro-lyase | H2O + acryloyl-CoA(4-) <-> 3-hydroxypropanoyl-CoA(4-) | intracellular | 4.2.1.116, 4.2.1.17 | echs1 or hadha | -

Subsystem: Carbon fixation pathways in prokaryotes